# Photosynthesis > CAM/C4 photosynthesis > phosphoenolpyruvate (PEP) carboxylase activity > PEP carboxylase (PPC)

Organism: Beta vulgaris subsp. vulgaris
Source: MapMan bin assignment (MapMan store resource 534)

Genes assigned to this bin (3):
- bv4_085820_ihek
- bv6_141100_yout
- bv9_209750_xeaz

Identifier: 1.4.1.1
Parent bin: Photosynthesis > CAM/C4 photosynthesis > phosphoenolpyruvate (PEP) carboxylase activity
